Pathway: Cysteine and methionine metabolism - Anoxybacter fermentans
KEGG pathway aft00270
Organism: Anoxybacter fermentans (Prokaryotes > Bacteria > Clostridia > Anoxybacter)
Derived from the reference map by orthology, which does not show that the pathway is active here.
Only part of this genome's gene assignments is listed here.
Class: Metabolism > Amino acid metabolism

Cysteine biosynthesis, serine => cysteine (module M00021, complete in this genome):
Step 1: L-Serine <=> O-Acetyl-L-serine. L-Serine + Acetyl-CoA <=> O-Acetyl-L-serine + CoA (R00586, EC 2.3.1.30). Catalysed by serine O-acetyltransferase: BBF96_15760.
Step 2: O-Acetyl-L-serine + Hydrogen sulfide => L-Cysteine. O-Acetyl-L-serine + Hydrogen sulfide <=> L-Cysteine + Acetate (R00897, EC 2.5.1.47). Catalysed by cysteine synthase: BBF96_06500, BBF96_14660.

Further reactions:
  5'-Methylthioadenosine => 5-Methylthio-D-ribose. 5'-Methylthioadenosine + H2O <=> Adenine + 5-Methylthio-D-ribose (R01401, EC 3.2.2.9). Catalysed by adenosylhomocysteine nucleosidase: BBF96_01185.
  S-Methyl-5-thio-D-ribose 1-phosphate <=> S-Methyl-5-thio-D-ribulose 1-phosphate (R04420, EC 5.3.1.23). Catalysed by methylthioribose-1-phosphate isomerase: BBF96_04380.
  L-Aspartate => 4-Phospho-L-aspartate. ATP + L-Aspartate <=> ADP + 4-Phospho-L-aspartate (R00480, EC 2.7.2.4). Catalysed by aspartate kinase: BBF96_02815.
  S-Adenosyl-L-methionine <=> S-Adenosyl-L-homocysteine (R10404, EC 2.1.1.-). Catalysed by putative AdoMet-dependent methyltransferase: BBF96_14650.
  S-Adenosyl-L-homocysteine => S-Ribosyl-L-homocysteine. S-Adenosyl-L-homocysteine + H2O <=> S-Ribosyl-L-homocysteine + Adenine (R00194, EC 3.2.2.9). Catalysed by adenosylhomocysteine nucleosidase: BBF96_01185.
  L-Serine => Dehydroalanine. L-Serine <=> Dehydroalanine + H2O (R00590, EC 4.3.1.17). Catalysed by L-serine dehydratase: BBF96_04495.
  O-Phospho-L-serine => L-Cysteine. O-Phospho-L-serine + Hydrogen sulfide <=> L-Cysteine + Orthophosphate (R07274, EC 2.5.1.47). Catalysed by cysteine synthase: BBF96_06500, BBF96_14660.

Modules complete in this genome:
  Cysteine biosynthesis, serine => cysteine (M00021)
